Protein biosynthesis > organelle machinery > plastidial ribosome > large ribosomal subunit proteome > component psRPL4
Malus domestica, MapMan bin assignment (PLAZA 5.0)

Identifier: 17.7.2.1.4
Parent bin: Protein biosynthesis > organelle machinery > plastidial ribosome > large ribosomal subunit proteome

Genes assigned to this bin (2):
- MD03G1073800
- MD11G1080100
